Organism: Tarenaya hassleriana
Source: MapMan bin assignment (PLAZA 5.0)

Genes assigned to this bin (2):
- THA.LOC104803335
- THA.LOC104819316

MapMan bin: Chromatin organisation > post-translational histone modification > histone lysine methylation > class-IV histone methyltransferase (ATXR)
Identifier: 12.3.3.5
Parent bin: Chromatin organisation > post-translational histone modification > histone lysine methylation
